Pathway: Glycerophospholipid metabolism - Roseivivax sp. THAF197b
KEGG pathway rot00564
Organism: Roseivivax sp. THAF197b (Prokaryotes > Bacteria > Alphaproteobacteria > Roseivivax)
Projected from a reference pathway through KEGG orthologs, so not all of it need apply to this organism.
Class: Metabolism > Lipid metabolism

[Phosphatidylethanolamine (PE) biosynthesis, PA => PS => PE (module M00093, complete in this genome)]
1) Phosphatidate => CDP-diacylglycerol. CTP + Phosphatidate <=> Diphosphate + CDP-diacylglycerol (R01799, EC 2.7.7.41). Catalysed by phosphatidate cytidylyltransferase: cdsA (FIV09_10770).
2) CDP-diacylglycerol => Phosphatidylserine. CDP-diacylglycerol + L-Serine <=> CMP + Phosphatidylserine (R01800, EC 2.7.8.8). Catalysed by CDP-diacylglycerol---serine O-phosphatidyltransferase: FIV09_14920.
3) Phosphatidylserine => Phosphatidylethanolamine. Phosphatidylserine <=> Phosphatidylethanolamine + CO2 (R02055, EC 4.1.1.65). Catalysed by phosphatidylserine decarboxylase: FIV09_14925.

[Further reactions]
- sn-Glycero-3-phosphocholine => sn-Glycerol 3-phosphate + Choline. sn-Glycero-3-phosphocholine + H2O <=> Choline + sn-Glycerol 3-phosphate (R01030, EC 3.1.4.46). Catalysed by glycerophosphoryl diester phosphodiesterase: glpQ1 (FIV09_05255).
- sn-Glycerol 3-phosphate <=> Glycerone phosphate. sn-Glycerol 3-phosphate + NAD+ <=> Glycerone phosphate + NADH + H+ (R00842, EC 1.1.1.94). Catalysed by glycerol-3-phosphate dehydrogenase (NAD(P)+): gpsA (FIV09_09200).
- 1-Acyl-sn-glycerol 3-phosphate => Phosphatidate. Phosphatidate + CoA <=> 1-Acyl-sn-glycerol 3-phosphate + Acyl-CoA (R02241, EC 2.3.1.51). Catalysed by 1-acyl-sn-glycerol-3-phosphate acyltransferase: FIV09_16530.
- sn-Glycerol 3-phosphate <=> Glycerone phosphate. sn-Glycerol 3-phosphate + NADP+ <=> Glycerone phosphate + NADPH + H+ (R00844, EC 1.1.1.94). Catalysed by glycerol-3-phosphate dehydrogenase (NAD(P)+): gpsA.
- sn-Glycerol 3-phosphate <=> Glycerone phosphate. sn-Glycerol 3-phosphate + FAD <=> Glycerone phosphate + FADH2 (R00848, EC 1.1.5.3). Catalysed by glycerol-3-phosphate dehydrogenase: glpD1 (FIV09_06725), glpD2 (FIV09_17795).
- sn-Glycerol 3-phosphate => 1-Acyl-sn-glycerol 3-phosphate. sn-Glycerol 3-phosphate + Acyl-CoA <=> 1-Acyl-sn-glycerol 3-phosphate + CoA (R00851, EC 2.3.1.15). Catalysed by glycerol-3-phosphate O-acyltransferase: plsB (FIV09_01480).
- sn-Glycerol 3-phosphate => 1-Acyl-sn-glycerol 3-phosphate. Acyl phosphate + sn-Glycerol 3-phosphate <=> 1-Acyl-sn-glycerol 3-phosphate + Orthophosphate (R12241, EC 2.3.1.275). Catalysed by acyl phosphate:glycerol-3-phosphate acyltransferase: plsY (FIV09_15730).
- sn-Glycero-3-phosphoethanolamine => Ethanolamine + sn-Glycerol 3-phosphate. sn-Glycero-3-phosphoethanolamine + H2O <=> Ethanolamine + sn-Glycerol 3-phosphate (R01470, EC 3.1.4.46). Catalysed by glycerophosphoryl diester phosphodiesterase: glpQ1.
- CDP-diacylglycerol => Phosphatidylglycerophosphate. CDP-diacylglycerol + sn-Glycerol 3-phosphate <=> CMP + Phosphatidylglycerophosphate (R01801, EC 2.7.8.5). Catalysed by CDP-diacylglycerol---glycerol-3-phosphate 3-phosphatidyltransferase: pgsA (FIV09_16455).
- Phosphatidylglycerophosphate => Phosphatidylglycerol. Phosphatidylglycerophosphate + H2O <=> Phosphatidylglycerol + Orthophosphate (R02029, EC 3.1.3.27). Catalysed by phosphatidylglycerophosphatase A: pgpA (FIV09_11585).
- Phosphatidylglycerol => Cardiolipin. 2 Phosphatidylglycerol <=> Cardiolipin + Glycerol (R07390, EC 2.7.8.-). Catalysed by cardiolipin synthase A/B: clsA (FIV09_06385).
- CDP-diacylglycerol => Phosphatidylcholine. CDP-diacylglycerol + Choline <=> CMP + Phosphatidylcholine (R05794, EC 2.7.8.24). Catalysed by phosphatidylcholine synthase: pcs (FIV09_03790).

[Other genes on the map]
- ytpA (FIV09_06140): Phospholipase YtpA [K01048; EC 3.1.1.5]

[Compounds on the reference map, across all species]
Acyl-CoA; L-Serine; Acetaldehyde; sn-Glycerol 3-phosphate; Glycerone phosphate; Choline; Phosphatidylcholine; Ethanolamine; CDP-diacylglycerol; CDP-choline; Phosphatidylglycerol; Ethanolamine phosphate; Phosphatidylethanolamine; Phosphatidate; CDP-glycerol; CDP-ethanolamine; Choline phosphate; sn-Glycerol 1-phosphate; 1,2-Diacyl-sn-glycerol; sn-Glycero-3-phosphocholine; 1-Acyl-sn-glycerol 3-phosphate; 1-Phosphatidyl-D-myo-inositol; N-Methylethanolamine phosphate; sn-Glycero-3-phosphoethanolamine; Phosphatidyl-N-methylethanolamine; Acetylcholine; Phosphatidylserine; Acylglycerone phosphate; 1-Acylglycerophosphoinositol; L-Serine-phosphoethanolamine; Phosphatidylglycerophosphate; 2-Acyl-sn-glycerol 3-phosphate; 1-Acyl-sn-glycero-3-phosphocholine; 2-Acyl-sn-glycero-3-phosphocholine; Phosphatidyl-N-dimethylethanolamine; 1-Acyl-sn-glycero-3-phosphoethanolamine; 3-(O-Geranylgeranyl)-sn-glycerol 1-phosphate; 2,3-Bis-(O-geranylgeranyl)-sn-glycerol 1-phosphate; 2-Acyl-sn-glycero-3-phosphoethanolamine; 2-Acyl-sn-glycero-3-phosphoserine; Aminoacyl-phosphatidylglycerol; Cardiolipin; Triethanolamine; Diethanolamine; Phosphodimethylethanolamine; CDP-2,3-bis-(O-geranylgeranyl)-sn-glycerol; 1-Acyl-sn-glycero-3-phosphoserine; 1-Acyl-sn-glycero-3-phosphoglycerol; Monolysocardiolipin; Diacylglycerylhomoserine; Diacylglyceryl-N,N,N-trimethylhomoserine; 2,3-Bis-(O-geranylgeranyl)-sn-glycero-1-phospho-L-serine; 2,3-Bis-(O-phytanyl)-sn-glycerol 1-phosphate; Heptaprenylglyceryl phosphate; Heptaprenylglycerol; Diacetylheptaprenylglycerol

[Modules complete in this genome]
- Phosphatidylethanolamine (PE) biosynthesis, PA => PS => PE (M00093)

[Related pathways]
- Glycolysis / Gluconeogenesis; Glycine, serine and threonine metabolism; Glycerolipid metabolism; Inositol phosphate metabolism; Pyruvate metabolism
